A KEGG organism pathway
Organism: Procambarus clarkii (red swamp crayfish) (Eukaryotes > Animals > other Arthropods > Crustaceans)
Derived from the reference map by orthology, which does not show that the pathway is active here.

[Genes]
* 123773712: venom dipeptidyl peptidase 4 isoform X1 [K01278; EC 3.4.14.5]
* Egfr (123756738): epidermal growth factor receptor-like isoform X1 [K04361; EC 2.7.10.1]
* 123752749: CD63 antigen isoform X1 [K06497]
* 123752750: tetraspanin-3 [K06497]
* 123755932: CD63 antigen [K06497]
* 123774317: 23 kDa integral membrane protein [K06497]
* 123758673: LOW QUALITY PROTEIN: tetraspanin-1 [K06508]
* 123757606: lysosome-associated membrane glycoprotein 1 [K06528]
* 123765512: uncharacterized protein [K06528]
* TSG101 (123773922): tumor susceptibility gene 101 protein isoform X1 [K12183]
* shrb (123771860): charged multivesicular body protein 4b [K12194]
* Vps4 (123772443): vacuolar protein sorting-associated protein 4 [K12196]
* 123773986: uncharacterized protein [K12196]
* Chmp1 (123765738): charged multivesicular body protein 1b [K12197]
* 123766463: charged multivesicular body protein 1a [K12197]
* ALiX (123762555): programmed cell death 6-interacting protein isoform X1 [K12200]
* 123755481: charged multivesicular body protein 7 [K15053]
* Ist1 (123747046): vacuolar protein sorting-associated protein IST1 [K19476]
* 123747052: vacuolar protein sorting-associated protein IST1 [K19476]

This pathway is Virion - Hepatitis viruses - Procambarus clarkii (red swamp crayfish).
KEGG pathway pcla03272
Class: Genetic Information Processing > Information processing in viruses
